Clusters of the STRING functional association network
Organism: Panicum hallii var. hallii

VIT family, and NAD transmembrane transport: GQ55_9G509600, GQ55_9G551700, GQ55_8G031600, GQ55_7G171200, GQ55_7G227900, GQ55_7G340700, GQ55_5G313900, GQ55_2G247200, GQ55_2G310500, GQ55_1G318900
VIT family, and NAD transmembrane transport: GQ55_9G509600, GQ55_7G340700, GQ55_5G313900, GQ55_2G310500, GQ55_1G318900
Ctr copper transporter, and Negative regulation of response to water deprivation: GQ55_9G472500, GQ55_5G003200, GQ55_5G143600, GQ55_3G273900, GQ55_2G269200
Protein oxidation, and P-type ATPase, N-terminal: GQ55_7G324000, GQ55_5G152300, GQ55_5G408600, GQ55_2G219500, GQ55_2G294300
Mixed, incl. Insertion of tail-anchored proteins into the endoplasmic reticulum membrane, and Sodium/calcium exchanger protein: GQ55_9G066500, GQ55_9G142400, GQ55_9G228600, GQ55_9G237400, GQ55_9G254400, GQ55_9G276300, GQ55_9G323600, GQ55_9G410600, GQ55_9G592100, GQ55_9G614700, GQ55_9G648700, GQ55_8G237800, GQ55_8G243100, GQ55_8G246100, GQ55_7G088000, GQ55_7G145100, GQ55_7G168500, GQ55_7G184800, GQ55_7G215800, GQ55_7G342600, GQ55_6G257900, GQ55_6G276000, GQ55_6G275700, GQ55_6G275800, GQ55_6G287300, GQ55_5G020700, GQ55_5G022000, GQ55_5G021900, GQ55_5G069400, GQ55_5G399600, GQ55_5G489500, GQ55_5G524400, GQ55_4G082300, GQ55_3G020700, GQ55_3G026100, GQ55_3G088000, GQ55_3G144900, GQ55_3G249300, GQ55_3G263200, GQ55_3G286800, GQ55_3G288900, GQ55_3G374200, GQ55_3G421000, GQ55_3G477600, GQ55_2G073000, GQ55_2G137600, GQ55_2G217300, GQ55_2G265100, GQ55_2G326100, GQ55_1G031300, GQ55_1G102500, GQ55_1G261300, GQ55_1G274400, GQ55_1G361100, GQ55_1G373200, GQ55_1G373400, GQ55_1G442900
Mixed, incl. Insertion of tail-anchored proteins into the endoplasmic reticulum membrane, and Sodium/calcium exchanger protein: GQ55_9G142400, GQ55_9G228600, GQ55_9G237400, GQ55_9G276300, GQ55_9G323600, GQ55_9G410600, GQ55_9G592100, GQ55_9G614700, GQ55_9G648700, GQ55_8G237800, GQ55_8G243100, GQ55_8G246100, GQ55_7G088000, GQ55_7G145100, GQ55_7G168500, GQ55_7G215800, GQ55_7G342600, GQ55_6G276000, GQ55_6G275700, GQ55_6G275800, GQ55_5G020700, GQ55_5G021900, GQ55_5G069400, GQ55_5G399600, GQ55_5G489500, GQ55_5G524400, GQ55_3G020700, GQ55_3G026100, GQ55_3G088000, GQ55_3G144900, GQ55_3G263200, GQ55_3G288900, GQ55_3G374200, GQ55_3G421000, GQ55_3G477600, GQ55_2G137600, GQ55_2G217300, GQ55_2G326100, GQ55_1G031300, GQ55_1G102500, GQ55_1G261300, GQ55_1G361100, GQ55_1G373200, GQ55_1G373400, GQ55_1G442900
Insertion of tail-anchored proteins into the endoplasmic reticulum membrane, and Sodium/calcium exchanger protein: GQ55_9G228600, GQ55_9G237400, GQ55_9G410600, GQ55_9G592100, GQ55_9G614700, GQ55_9G648700, GQ55_8G237800, GQ55_8G243100, GQ55_8G246100, GQ55_7G088000, GQ55_7G168500, GQ55_7G342600, GQ55_6G276000, GQ55_6G275700, GQ55_6G275800, GQ55_5G020700, GQ55_5G021900, GQ55_5G489500, GQ55_5G524400, GQ55_3G026100, GQ55_3G088000, GQ55_3G144900, GQ55_3G288900, GQ55_3G374200, GQ55_3G421000, GQ55_2G137600, GQ55_2G217300, GQ55_2G326100, GQ55_1G031300, GQ55_1G102500, GQ55_1G261300, GQ55_1G361100, GQ55_1G373200, GQ55_1G373400, GQ55_1G442900
Insertion of tail-anchored proteins into the endoplasmic reticulum membrane, and Citrate transporter-like domain: GQ55_9G228600, GQ55_9G237400, GQ55_9G410600, GQ55_9G614700, GQ55_9G648700, GQ55_8G237800, GQ55_7G088000, GQ55_7G168500, GQ55_7G342600, GQ55_6G276000, GQ55_6G275700, GQ55_6G275800, GQ55_5G489500, GQ55_3G088000, GQ55_3G288900, GQ55_3G374200, GQ55_3G421000, GQ55_2G137600, GQ55_2G217300, GQ55_2G326100, GQ55_1G261300, GQ55_1G361100, GQ55_1G373200, GQ55_1G373400, GQ55_1G442900
Insertion of tail-anchored proteins into the endoplasmic reticulum membrane, and Citrate transporter-like domain: GQ55_9G228600, GQ55_9G237400, GQ55_9G614700, GQ55_8G237800, GQ55_7G088000, GQ55_7G168500, GQ55_7G342600, GQ55_6G276000, GQ55_6G275700, GQ55_6G275800, GQ55_5G489500, GQ55_3G421000, GQ55_2G137600, GQ55_2G217300, GQ55_2G326100, GQ55_1G261300, GQ55_1G361100, GQ55_1G373400
ER membrane insertion complex, and Arsenical pump ATPase, ArsA/GET3: GQ55_8G237800, GQ55_7G088000, GQ55_7G168500, GQ55_7G342600, GQ55_6G276000, GQ55_6G275700, GQ55_6G275800, GQ55_5G489500, GQ55_2G217300, GQ55_2G326100, GQ55_1G261300, GQ55_1G373400
Arsenical pump ATPase, ArsA/GET3, and TRC complex: GQ55_7G088000, GQ55_7G168500, GQ55_6G275800, GQ55_5G489500, GQ55_2G326100, GQ55_1G261300
Citrate transporter-like domain, and Anion-transporting ATPase-like domain: GQ55_9G228600, GQ55_9G237400, GQ55_9G614700, GQ55_2G137600, GQ55_1G361100
Melanin biosynthesis, and Cellular potassium ion homeostasis: GQ55_9G410600, GQ55_9G648700, GQ55_3G088000, GQ55_3G288900, GQ55_1G373200, GQ55_1G442900
Sodium/calcium exchanger protein, and Sodium: GQ55_9G592100, GQ55_8G243100, GQ55_8G246100, GQ55_5G020700, GQ55_5G021900, GQ55_5G524400, GQ55_3G026100, GQ55_3G144900, GQ55_1G031300, GQ55_1G102500
Sodium/calcium exchanger protein: GQ55_9G592100, GQ55_8G246100, GQ55_5G524400, GQ55_3G026100, GQ55_1G102500
Mixed, incl. Alanine transport, and NCX, central ion-binding domain superfamily: GQ55_9G142400, GQ55_9G276300, GQ55_7G145100, GQ55_7G215800, GQ55_3G020700, GQ55_3G263200, GQ55_3G477600
Protein-L-isoaspartate(D-aspartate) O-methyltransferase, and Methyltransferase Ppm1/Ppm2/Tcmp: GQ55_9G066500, GQ55_7G184800, GQ55_6G287300, GQ55_5G022000, GQ55_2G073000
Mixed, incl. Cyclin binding, and Arsenate reductase activity: GQ55_9G411700, GQ55_9G558100, GQ55_9G615300, GQ55_9G640400, GQ55_9G647900, GQ55_8G012900, GQ55_8G169700, GQ55_7G246200, GQ55_5G540500, GQ55_3G416800, GQ55_1G017100, GQ55_1G028700
Mixed, incl. HR-like lesion-inducer, and Ribosome associated membrane protein RAMP4: GQ55_9G100600, GQ55_7G043700, GQ55_5G198200, GQ55_5G475400, GQ55_1G330500
Arsenite methyltransferase-like, and Probable O-methyltransferase UstE-like: GQ55_9G116700, GQ55_9G430000, GQ55_4G103900, GQ55_2G027000, GQ55_2G314600
Mixed, incl. Endoplasmic reticulum localization, and Steroid binding: GQ55_9G011000, GQ55_9G081600, GQ55_9G118400, GQ55_9G182800, GQ55_9G190600, GQ55_9G192100, GQ55_9G193400, GQ55_9G193300, GQ55_9G193600, GQ55_9G406300, GQ55_9G495500, GQ55_9G513100, GQ55_9G524900, GQ55_9G643800, GQ55_7G155900, GQ55_7G169000, GQ55_7G177700, GQ55_7G226400, GQ55_7G239200, GQ55_7G307200, GQ55_6G029400, GQ55_6G038900, GQ55_6G037700, GQ55_6G038000, GQ55_5G003600, GQ55_5G025200, GQ55_5G149700, GQ55_5G210400, GQ55_5G445700, GQ55_4G002400, GQ55_4G014600, GQ55_4G050900, GQ55_4G198500, GQ55_4G203700, GQ55_4G260100, GQ55_4G302200, GQ55_4G371700, GQ55_3G057800, GQ55_3G084000, GQ55_3G295200, GQ55_3G352300, GQ55_3G355200, GQ55_3G421800, GQ55_3G479600, GQ55_2G262000, GQ55_2G396700, GQ55_1G023100, GQ55_1G061900, GQ55_1G153400, GQ55_1G316500, GQ55_1G318100, GQ55_1G322300, GQ55_1G329400, GQ55_1G416000, GQ55_1G415800, GQ55_1G415900, GQ55_1G419500, GQ55_1G431400, GQ55_1G446600
Mixed, incl. Endoplasmic reticulum localization, and Steroid binding: GQ55_9G011000, GQ55_9G081600, GQ55_9G118400, GQ55_9G182800, GQ55_9G190600, GQ55_9G192100, GQ55_9G193400, GQ55_9G193300, GQ55_9G193600, GQ55_9G406300, GQ55_9G495500, GQ55_9G513100, GQ55_9G524900, GQ55_7G155900, GQ55_7G169000, GQ55_7G177700, GQ55_7G226400, GQ55_7G239200, GQ55_6G029400, GQ55_6G038900, GQ55_6G037700, GQ55_6G038000, GQ55_5G003600, GQ55_5G149700, GQ55_5G210400, GQ55_5G445700, GQ55_4G002400, GQ55_4G050900, GQ55_4G198500, GQ55_4G203700, GQ55_4G302200, GQ55_4G371700, GQ55_3G057800, GQ55_3G084000, GQ55_3G295200, GQ55_3G352300, GQ55_3G355200, GQ55_3G479600, GQ55_2G396700, GQ55_1G023100, GQ55_1G153400, GQ55_1G316500, GQ55_1G318100, GQ55_1G322300, GQ55_1G329400, GQ55_1G419500, GQ55_1G446600
Cyclin binding, and Cell division: GQ55_9G615300, GQ55_8G012900, GQ55_8G169700, GQ55_7G246200, GQ55_1G028700
Mixed, incl. Endoplasmic reticulum localization, and Steroid binding: GQ55_9G011000, GQ55_9G081600, GQ55_9G118400, GQ55_9G182800, GQ55_9G190600, GQ55_9G192100, GQ55_9G193400, GQ55_9G193300, GQ55_9G193600, GQ55_9G406300, GQ55_9G495500, GQ55_9G513100, GQ55_9G524900, GQ55_7G155900, GQ55_7G226400, GQ55_7G239200, GQ55_6G029400, GQ55_6G038900, GQ55_6G037700, GQ55_6G038000, GQ55_5G003600, GQ55_5G445700, GQ55_4G002400, GQ55_4G050900, GQ55_4G198500, GQ55_4G203700, GQ55_4G371700, GQ55_3G057800, GQ55_3G084000, GQ55_3G295200, GQ55_3G352300, GQ55_3G355200, GQ55_3G479600, GQ55_2G396700, GQ55_1G023100, GQ55_1G153400, GQ55_1G316500, GQ55_1G318100, GQ55_1G322300, GQ55_1G329400, GQ55_1G419500, GQ55_1G446600
Endoplasmic reticulum localization, and Steroid binding: GQ55_9G011000, GQ55_9G118400, GQ55_9G190600, GQ55_9G193400, GQ55_9G193600, GQ55_9G406300, GQ55_9G495500, GQ55_9G524900, GQ55_7G226400, GQ55_7G239200, GQ55_6G029400, GQ55_6G038900, GQ55_6G037700, GQ55_6G038000, GQ55_4G002400, GQ55_4G050900, GQ55_4G203700, GQ55_3G295200, GQ55_3G352300, GQ55_3G355200, GQ55_2G396700, GQ55_1G153400, GQ55_1G316500, GQ55_1G318100, GQ55_1G322300, GQ55_1G329400, GQ55_1G446600
B-cell receptor-associated protein 29/31, and Endoplasmic reticulum localization: GQ55_9G011000, GQ55_9G495500, GQ55_7G226400, GQ55_4G002400, GQ55_4G203700, GQ55_3G355200, GQ55_1G153400, GQ55_1G316500, GQ55_1G318100, GQ55_1G329400, GQ55_1G446600
B-cell receptor-associated protein 29/31, and Lipid transport: GQ55_9G011000, GQ55_4G002400, GQ55_4G203700, GQ55_3G355200, GQ55_1G153400, GQ55_1G446600
Oxysterol-binding protein, and Endoplasmic reticulum localization: GQ55_9G118400, GQ55_9G190600, GQ55_9G406300, GQ55_9G524900, GQ55_6G029400, GQ55_6G038900, GQ55_6G037700, GQ55_4G050900, GQ55_3G295200, GQ55_3G352300, GQ55_2G396700, GQ55_1G322300
Oxysterol-binding protein, and Endoplasmic reticulum localization: GQ55_9G524900, GQ55_6G029400, GQ55_6G038900, GQ55_6G037700, GQ55_4G050900, GQ55_3G352300, GQ55_1G322300
Mixed, incl. Cytochrome b5, heme-binding site, and Sterol desaturase Scs7: GQ55_9G081600, GQ55_9G182800, GQ55_9G192100, GQ55_9G513100, GQ55_5G003600, GQ55_5G445700, GQ55_4G371700, GQ55_3G057800, GQ55_3G084000, GQ55_3G479600, GQ55_1G023100
Cytochrome b5, heme-binding site, and Sterol desaturase Scs7: GQ55_9G081600, GQ55_9G182800, GQ55_9G513100, GQ55_5G003600, GQ55_4G371700, GQ55_3G479600
Mixed, incl. BRCA1-associated protein 2, and EXS family: GQ55_9G643800, GQ55_7G307200, GQ55_5G025200, GQ55_4G014600, GQ55_4G260100, GQ55_3G421800, GQ55_2G262000, GQ55_1G061900, GQ55_1G416000, GQ55_1G415800, GQ55_1G415900, GQ55_1G431400
Mixed, incl. BRCA1-associated protein 2, and Allergen V5/Tpx-1-related, conserved site: GQ55_7G307200, GQ55_5G025200, GQ55_4G014600, GQ55_3G421800, GQ55_1G061900, GQ55_1G415800
2-hydroxy-palmitic acid dioxygenase Mpo1-like, and Serine/threonine phosphatases, family 2C, catalytic domain: GQ55_7G127200, GQ55_6G200800, GQ55_5G032500, GQ55_2G065600, GQ55_1G275600
EMC complex: GQ55_9G012100, GQ55_9G469200, GQ55_8G104600, GQ55_7G051100, GQ55_5G202900, GQ55_4G071100, GQ55_3G070800, GQ55_3G177700, GQ55_3G439100, GQ55_2G306700
Protein insertion into ER membrane by stop-transfer membrane-anchor sequence: GQ55_9G012100, GQ55_9G469200, GQ55_4G071100, GQ55_3G070800, GQ55_2G306700
Mixed, incl. Notch signaling pathway, and Rhomboid family: GQ55_9G144600, GQ55_9G164800, GQ55_9G416300, GQ55_9G486400, GQ55_9G549000, GQ55_9G586100, GQ55_8G076200, GQ55_8G196900, GQ55_7G015000, GQ55_7G250600, GQ55_6G043200, GQ55_6G107100, GQ55_6G239100, GQ55_6G279600, GQ55_6G290700, GQ55_5G010800, GQ55_5G058600, GQ55_5G084000, GQ55_5G413700, GQ55_5G476600, GQ55_5G539900, GQ55_4G084100, GQ55_4G093600, GQ55_4G193900, GQ55_4G371000, GQ55_3G072300, GQ55_3G165600, GQ55_2G165300, GQ55_2G263000, GQ55_2G267900, GQ55_2G277500, GQ55_2G313800, GQ55_2G376000, GQ55_2G432500, GQ55_1G020700, GQ55_1G070600, GQ55_1G107500, GQ55_1G368300, GQ55_1G368400, GQ55_1G379700, GQ55_1G423800
Mixed, incl. Notch signaling pathway, and Rhomboid family: GQ55_9G164800, GQ55_8G076200, GQ55_7G250600, GQ55_6G279600, GQ55_6G290700, GQ55_5G010800, GQ55_5G058600, GQ55_5G084000, GQ55_5G413700, GQ55_5G476600, GQ55_4G084100, GQ55_4G193900, GQ55_4G371000, GQ55_3G072300, GQ55_3G165600, GQ55_2G165300, GQ55_2G263000, GQ55_2G277500, GQ55_1G020700, GQ55_1G070600, GQ55_1G107500, GQ55_1G379700
Notch signaling pathway, and Rhomboid family: GQ55_9G164800, GQ55_8G076200, GQ55_7G250600, GQ55_6G279600, GQ55_5G010800, GQ55_5G058600, GQ55_5G413700, GQ55_5G476600, GQ55_3G072300, GQ55_2G165300, GQ55_2G277500, GQ55_1G020700, GQ55_1G107500, GQ55_1G379700
Notch signaling pathway: GQ55_9G164800, GQ55_5G010800, GQ55_5G413700, GQ55_1G020700, GQ55_1G107500, GQ55_1G379700
